Gluconeogenesis in Brevibacterium jeotgali

Class: Carbohydrate biosynthesis. Proteins placed by automatic annotation (unreviewed entries).

Member: phosphoenolpyruvate carboxykinase (GTP) (EC 4.1.1.32). Genes: pckG (BJEO58_00284, A0A2H1L1Q5)
  oxaloacetate + GTP = phosphoenolpyruvate + GDP + CO2 [RHEA:10388]
Member: fructose-bisphosphatase (EC 3.1.3.11). Genes: BJEO58_01942 (A0A2H1L607)
  beta-D-fructose 1,6-bisphosphate + H2O = beta-D-fructose 6-phosphate + phosphate [RHEA:11064]
Member: triose-phosphate isomerase (EC 5.3.1.1). Genes: tpiA (BJEO58_00503, A0A2H1L1Z3)
  D-glyceraldehyde 3-phosphate = dihydroxyacetone phosphate [RHEA:18585]
Member: pyruvate carboxylase (EC 6.4.1.1). Genes: BJEO58_00405 (A0A2H1L223)
  hydrogencarbonate + pyruvate + ATP = oxaloacetate + ADP + phosphate + H(+) [RHEA:20844]
